EMBL GEMs Kiritimatiella glycovorans L21 Fru AB: Lipopolysaccharide Biosynthesis / Recycling
Organism: Kiritimatiella glycovorans L21 Fru AB
47 reactions and 22 genes.
The model file names no subsystems; reactions are grouped by the subsystem or pathway that their identifiers have in BiGG, VMH, KEGG or MetaCyc, so a group may be only a fragment of its pathway.

reaction | equation | compartment | EC | gene rule | PMID
KDOPS: 3-deoxy -D-manno-octulosonic -acid 8-phosphate synthase | D-Arabinose 5-phosphate + H2O + Phosphoenolpyruvate => 3-Deoxy-D-manno-octulosonate 8-phosphate + Phosphate | cytosol | 2.5.1.55 | WP_052881419.1 | -
KDOPP: 3-deoxy-manno-octulosonate-8-phosphatase | H2O + 3-Deoxy-D-manno-octulosonate 8-phosphate => 3-Deoxy-D-manno-2-octulosonate + Phosphate | cytosol | 3.1.3.45 | - | -
KDOCT2: 3-deoxy-manno-octulosonate cytidylyltransferase | CTP + 3-Deoxy-D-manno-2-octulosonate => CMP-3-deoxy-D-manno-octulosonate + Diphosphate | cytosol | 2.7.7.38 | WP_052881418.1 | -
MOAT: 3-deoxy-D-manno-octulosonic acid transferase | CMP-3-deoxy-D-manno-octulosonate + 2,3,2'3'-Tetrakis(beta-hydroxymyristoyl)-D-glucosaminyl-1,6-beta-D-glucosamine 1,4'-bisphosphate => CMP + H+ + KDO-lipid IV(A) | cytosol | 2.4.99.12 | WP_052881654.1 | -
MOAT2: 3-deoxy-D-manno-octulosonic acid transferase | CMP-3-deoxy-D-manno-octulosonate + KDO-lipid IV(A) => CMP + H+ + KDO(2)-lipid IV(A) | cytosol | 2.4.99.13 | WP_052881654.1 | -
EDTXS1: Endotoxin Synthesis (lauroyl transferase) | Dodecanoyl-ACP (n-C12:0ACP) + KDO(2)-lipid IV(A) => Acyl carrier protein + KDO(2)-lipid IV(A) with laurate | cytosol | 2.3.1.241 | WP_074041399.1 | -
UAGAAT: UDP-N-acetylglucosamine acyltransferase | (R)-3-Hydroxytetradecanoyl-[acyl-carrier protein] + UDP-N-acetyl-D-glucosamine <=> Acyl carrier protein + UDP-3-O-(3-hydroxytetradecanoyl)-N-acetylglucosamine | cytosol | 2.3.1.129 | WP_052881512.1 or WP_082116518.1 | -
UAGAATN: UDP-2-N-acetylglucose-2,3-diamine acyltransferase | (R)-3-Hydroxytetradecanoyl-[acyl-carrier protein] + UDP-2-N-acetylglucose-2,3-diamine <=> Acyl carrier protein + H+ + UDP-3-N-(3-hydroxytetradecanoyl)-2-N-acetylglucosediamine | cytosol | - | WP_052881512.1 or WP_082116518.1 | -
UHGADAN: UDP-3-N-2-N-acetylglucosediamine deacetylase | H2O + UDP-3-N-(3-hydroxytetradecanoyl)-2-N-acetylglucosediamine => Acetate + UDP-3-N-(3-hydroxytetradecanoyl)-glucose-2,3-diamine | cytosol | - | - | -
U23GAATN: UDP-3-N-(3-hydroxymyristoyl)glucosediamine 2-N-acyltransferase | (R)-3-Hydroxytetradecanoyl-[acyl-carrier protein] + UDP-3-N-(3-hydroxytetradecanoyl)-glucose-2,3-diamine => Acyl carrier protein + H+ + UDP-2,3-bis(3-hydroxytetradecanoyl)glucosediamine | cytosol | - | WP_052881759.1 | -
LPADSSN: Lipid A disaccaride synthase (glucosediaminyl) | 2,3-Bis(3-hydroxytetradecanoyl)-beta-D-glucosediamine 1-phosphate + UDP-2,3-bis(3-hydroxytetradecanoyl)glucosediamine => H+ + UDP + Lipid A Disaccharide (glucosediaminyl) | cytosol | - | WP_052882635.1 | -
TDSKN: Tetraacyldisaccharide 4'kinase (glucosediaminyl) | ATP + Lipid A Disaccharide (glucosediaminyl) => ADP + H+ + 2,3,2'3'-Tetrakis(beta-hydroxymyristoyl)-D-glucosaminyl-1,6-beta-D-glucosediaminyl 1,4'-bisphosphate | cytosol | - | WP_052881785.1 | -
MOATN: 3-deoxy-D-manno-octulosonic acid transferase (glucosediaminyl) | CMP-3-deoxy-D-manno-octulosonate + 2,3,2'3'-Tetrakis(beta-hydroxymyristoyl)-D-glucosaminyl-1,6-beta-D-glucosediaminyl 1,4'-bisphosphate => CMP + H+ + KDO-lipid IV(A) (glucosediaminyl) | cytosol | - | WP_052881654.1 | -
MOAT2N: 3-deoxy-D-manno-octulosonic acid transferase (glucosediaminyl) | CMP-3-deoxy-D-manno-octulosonate + KDO-lipid IV(A) (glucosediaminyl) => CMP + H+ + KDO(2)-lipid IV(A) (glucosediaminyl) | cytosol | - | WP_052881654.1 | -
EDTXS1N: Endotoxin Synthesis (lauroyl transferase) (glucosediaminyl) | Dodecanoyl-ACP (n-C12:0ACP) + KDO(2)-lipid IV(A) (glucosediaminyl) => Acyl carrier protein + KDO(2)-lipid IV(A) with laurate (glucosediaminyl) | cytosol | - | WP_074041399.1 | -
EDTXS2N: Endotoxin Synthesis (myristoyl transferase) (glucosediaminyl) | Myristoyl-ACP (n-C14:0ACP) + KDO(2)-lipid IV(A) with laurate (glucosediaminyl) => Acyl carrier protein + KDO(2)-lipid (A) (glucosediaminyl) | cytosol | - | - | -
HEPT1N: Heptosyltransferase I (LPS core synthesis) (glucosediaminyl) | ADP-L-glycero-D-manno-heptose + KDO(2)-lipid (A) (glucosediaminyl) => ADP + H+ + Heptosyl-kdo2-lipidA (glucosediaminyl) | cytosol | - | - | -
HEPT2N: Heptosyltransferase II (LPS core synthesis) (glucosediaminyl) | ADP-L-glycero-D-manno-heptose + Heptosyl-kdo2-lipidA (glucosediaminyl) => ADP + H+ + Heptosyl-heptosyl-kdo2-lipidA (glucosediaminyl) | cytosol | - | WP_052882331.1 | -
GLCTR4N: Glucosyltransferase (LPS core synthesis) (glucosediamine) (glucosyl-(1->4Hep1)-heptosyl-(1->3)-heptosyl-(1->5)-kdo2-lipidA) | UDPglucose + Heptosyl-heptosyl-kdo2-lipidA (glucosediaminyl) => H+ + UDP + Glucosyl-heptosyl-heptosyl-kdo2-lipidA (glucosediamine) | cytosol | - | - | -
HEPT5N: Heptosyltransferase (LPS core synthesis) (glucosediamine) (heptosyl-(1->3Hep2)-glucosyl-(1->4Hep1)-heptosyl-(1->3)-heptosyl-(1->5)-kdo2-lipidA) | ADP-L-glycero-D-manno-heptose + Glucosyl-heptosyl-heptosyl-kdo2-lipidA (glucosediamine) => ADP + H+ + Heptosyl-glucosyl-heptosyl-heptosyl-kdo2-lipidA (glucosediamine) | cytosol | - | - | -
GM2LIPAabcpp: Geobacter metallireucens modelified lipid A transport via ABC system (periplasm) | ATP [cytosol] + H2O [cytosol] + Heptosyl-glucosyl-heptosyl-heptosyl-kdo2-lipidA (glucosediamine) [cytosol] => ADP [cytosol] + H+ [cytosol] + Phosphate [cytosol] + Heptosyl-glucosyl-heptosyl-heptosyl-kdo2-lipidA (glucosediamine) [periplasm] | several | - | WP_074041342.1 | -
LA4NTGM2pp: 4-amino-4-deoxy-L-arabinotransferase (LPS lipid A modification, periplasmic face of membrane)) | Undecaprenyl phosphate-4-amino-4-deoxy-L-arabinose + Heptosyl-glucosyl-heptosyl-heptosyl-kdo2-lipidA (glucosediamine) => Undecaprenyl phosphate + 4-Amino-4-deoxy-L-arabinose modified core oligosaccharide lipid A (G. metallireducens, variant 2) | periplasm | - | WP_052881981.1 | -
GM2LIPAabctex: G. metallireducens core lipid A transport via ABC system (periplasm to extracellular) | ATP [cytosol] + H2O [cytosol] + 4-Amino-4-deoxy-L-arabinose modified core oligosaccharide lipid A (G. metallireducens, variant 2) [periplasm] => ADP [cytosol] + H+ [cytosol] + Phosphate [cytosol] + 4-Amino-4-deoxy-L-arabinose modified core oligosaccharide lipid A (G. metallireducens, variant 2) [extracellular space] | several | - | - | -
UDCPPtppi: Undecaprenyl phosphate transport (cytoplasm to periplasm) | Undecaprenyl phosphate [periplasm] => Undecaprenyl phosphate [cytosol] | several | - | - | -
USHDN: UDP-N-2,N-3-di-(3-hydroxyacyl)glucosediamine pyrophosphatase | H2O + UDP-2,3-bis(3-hydroxytetradecanoyl)glucosediamine => 2 H+ + UMP + 2,3-Bis(3-hydroxytetradecanoyl)-beta-D-glucosediamine 1-phosphate | cytosol | - | - | -
UHGADA: UDP-3-O-acetylglucosamine deacetylase | H2O + UDP-3-O-(3-hydroxytetradecanoyl)-N-acetylglucosamine => Acetate + UDP-3-O-(3-hydroxytetradecanoyl)-D-glucosamine | cytosol | 3.5.1.108 | WP_052880815.1 | -
U23GAAT: UDP-3-O-(3-hydroxymyristoyl)glucosamine acyltransferase | (R)-3-Hydroxytetradecanoyl-[acyl-carrier protein] + UDP-3-O-(3-hydroxytetradecanoyl)-D-glucosamine => Acyl carrier protein + H+ + UDP-2,3-bis(3-hydroxytetradecanoyl)glucosamine | cytosol | 2.3.1.191 | WP_052881759.1 | -
LPADSS: Lipid A disaccaride synthase | 2,3-Bis(3-hydroxytetradecanoyl)-beta-D-glucosaminyl 1-phosphate + UDP-2,3-bis(3-hydroxytetradecanoyl)glucosamine => H+ + Lipid A Disaccharide + UDP | cytosol | 2.4.1.182 | WP_052882635.1 | -
TDSK: Tetraacyldisaccharide 4'kinase | ATP + Lipid A Disaccharide => ADP + H+ + 2,3,2'3'-Tetrakis(beta-hydroxymyristoyl)-D-glucosaminyl-1,6-beta-D-glucosamine 1,4'-bisphosphate | cytosol | 2.7.1.130 | WP_052881785.1 | -
USHD: UDP-sugar hydrolase | H2O + UDP-2,3-bis(3-hydroxytetradecanoyl)glucosamine => 2 H+ + 2,3-Bis(3-hydroxytetradecanoyl)-beta-D-glucosaminyl 1-phosphate + UMP | cytosol | 3.6.1.54 | - | -
EDTXS2: Endotoxin Synthesis (myristoyl transferase) | KDO(2)-lipid IV(A) with laurate + Myristoyl-ACP (n-C14:0ACP) => Acyl carrier protein + KDO(2)-lipid (A) | cytosol | 2.3.1.243 | - | -
LIPAabcpp: Lipid A transport via ABC system (periplasm) | ATP [cytosol] + H2O [cytosol] + KDO(2)-lipid (A) [cytosol] => ADP [cytosol] + H+ [cytosol] + Phosphate [cytosol] + KDO(2)-lipid (A) [periplasm] | several | - | WP_074041342.1 or WP_082116662.1 | -
LIPAtex: Lipid A transport via vector (periplasm to extracellular) | KDO(2)-lipid (A) [periplasm] => KDO(2)-lipid (A) [extracellular space] | several | - | - | -
EDTXS3: Endotoxin Synthesis (palmitoleoyl ACP) | Cis-hexadec-9-enoyl-[acyl-carrier protein] (n-C16:1) + KDO(2)-lipid IV(A) => Acyl carrier protein + KDO(2)-lipid IV(A) with palmitoleoyl | cytosol | - | - | -
EDTXS4: Endotoxin Synthesis (myristoyl transferase) | KDO(2)-lipid IV(A) with palmitoleoyl + Myristoyl-ACP (n-C14:0ACP) => Acyl carrier protein + Cold adapted KDO(2)-lipid (A) | cytosol | - | - | -
LIPACabcpp: Lipid (cold) A transport via ABC system (periplasm) | ATP [cytosol] + H2O [cytosol] + Cold adapted KDO(2)-lipid (A) [cytosol] => ADP [cytosol] + H+ [cytosol] + Phosphate [cytosol] + Cold adapted KDO(2)-lipid (A) [periplasm] | several | - | WP_082116662.1 | -
CLIPAtex: Cold lipid A transport via vector (periplasm to extracellular) | Cold adapted KDO(2)-lipid (A) [periplasm] => Cold adapted KDO(2)-lipid (A) [extracellular space] | several | - | - | -
S7PI: Sedoheptulose 7-phosphate isomerase | Sedoheptulose 7-phosphate => D-Glycero-D-manno-heptose 7-phosphate | cytosol | 5.3.1.28 | WP_052881447.1 | -
GMHEPK: D-glycero-D-manno-heptose 7-phosphate kinase | ATP + D-Glycero-D-manno-heptose 7-phosphate => ADP + D-Glycero-D-manno-heptose 1,7-bisphosphate + H+ | cytosol | - | WP_052881417.1 or WP_052881976.1 | -
GMHEPPA: D-glycero-D-manno-heptose 1,7-bisphosphate phosphatase | D-Glycero-D-manno-heptose 1,7-bisphosphate + H2O => D-Glycero-D-manno-heptose 1-phosphate + Phosphate | cytosol | - | WP_052881670.1 | -
GMHEPAT: D-glycero-D-manno-hepose 1-phosphate adenyltransferase | ATP + D-Glycero-D-manno-heptose 1-phosphate + H+ => ADP-D-glycero-D-manno-heptose + Diphosphate | cytosol | 2.7.7.70 | WP_052881417.1 or WP_052881976.1 | -
AGMHE: ADP-D-glycero-D-manno-heptose epimerase | ADP-D-glycero-D-manno-heptose => ADP-L-glycero-D-manno-heptose | cytosol | 5.1.3.20 | WP_052882167.1 | -
UACGAMDH: UDP-N-acetylglucosamine 3-dehydrogenase, NAD-dependent | NAD+ + UDP-N-acetyl-D-glucosamine <=> H+ + NADH + UDP-2-acetamido-2-deoxy-alpha-D-ribo-hexopyranos-3-ulose | cytosol | - | WP_052882636.1 | -
UACGAMOAT: UDP-2-acetamido-2-deoxy-alpha-D-ribo-hexopyranos-3-ulose 3-aminotransferase | L-Glutamate + UDP-2-acetamido-2-deoxy-alpha-D-ribo-hexopyranos-3-ulose <=> 2-Oxoglutarate + UDP-2-N-acetylglucose-2,3-diamine | cytosol | - | WP_052881479.1 | -
UDPKAAT: UDP-4''-ketopentose:UDP-4-amino-4-deoxy-L-arabinose aminotransferase | L-Glutamate + UDP-4-keto-pyranose <=> 2-Oxoglutarate + Uridine 5''-diphospho-{beta}-4-deoxy-4-amino-L-arabinose | cytosol | 2.6.1.87 | WP_052881272.1 | -
UDPGDC: UDP-glucuronate C-4'' decarboxylase | NAD+ + UDP-D-glucuronate => CO2 + NADH + UDP-4-keto-pyranose | cytosol | 1.1.1.305 | - | -
ULA4Ntppi: Transport (cytoplasm to periplasm) | Undecaprenyl phosphate-4-amino-4-deoxy-L-arabinose [cytosol] => Undecaprenyl phosphate-4-amino-4-deoxy-L-arabinose [periplasm] | several | - | - | -